Steroid degradation - Kaistella antarctica
KEGG pathway cant00984
Organism: Kaistella antarctica (Prokaryotes > Bacteria > Bacteroidota > Kaistella)
The steps and any description are KEGG's general ones. This genome's genes are matched to them by orthology.
Only part of this genome's gene assignments is listed here.
Class: Metabolism > Xenobiotics biodegradation and metabolism

## Reactions
  Cholesterol => Cholest-4-en-3-one. Cholesterol + Oxygen <=> Cholest-4-en-3-one + Hydrogen peroxide (R01459, EC 1.1.3.6). Catalysed by cholesterol oxidase: choA (NCTC13489_01283).
  3-[(3aS,4S,5R,7aS)-5-Hydroxy-7a-methyl-1-oxooctahydro-1H-inden-4-yl]-3-oxopropanoyl-CoA => Acetyl-CoA + (3aS,4S,5R,7aS)-5-Hydroxy-7a-methyl-1-oxooctahydro-1H-indene-4-carboxyl-CoA. 3-[(3aS,4S,5R,7aS)-5-Hydroxy-7a-methyl-1-oxooctahydro-1H-inden-4-yl]-3-oxopropanoyl-CoA + CoA <=> (3aS,4S,5R,7aS)-5-Hydroxy-7a-methyl-1-oxooctahydro-1H-indene-4-carboxyl-CoA + Acetyl-CoA (R13479, EC 2.3.1.16). Catalysed by acetyl-CoA acyltransferase: thlA_1 (NCTC13489_00534).
  9-Carboxy-6-methyl-3,7-dioxononanoyl-CoA => Acetyl-CoA + 7-Carboxy-4-methyl-5-oxoheptanoyl-CoA. 9-Carboxy-6-methyl-3,7-dioxononanoyl-CoA + CoA <=> 7-Carboxy-4-methyl-5-oxoheptanoyl-CoA + Acetyl-CoA (R13483, EC 2.3.1.16). Catalysed by acetyl-CoA acyltransferase: thlA_1.
  3,24-Dioxocholest-4-en-26-oyl-CoA => Propanoyl-CoA + 3-Oxochol-4-en-24-oyl-CoA. 3,24-Dioxocholest-4-en-26-oyl-CoA + CoA <=> 3-Oxochol-4-en-24-oyl-CoA + Propanoyl-CoA (R13467, EC 2.3.1.16). Catalysed by acetyl-CoA acyltransferase: thlA_1.
  3,22-Dioxochol-4-en-24-oyl-CoA => Acetyl-CoA + 3-Oxopregnene-20-carboxyl-CoA. 3,22-Dioxochol-4-en-24-oyl-CoA + CoA <=> 3-Oxopregnene-20-carboxyl-CoA + Acetyl-CoA (R13471, EC 2.3.1.16). Catalysed by acetyl-CoA acyltransferase: thlA_1.
